One subsystem of Flavobacterium_frigidarium_A4_bc51__testmultiplegenomes.RAST.fbamodel (TheMEMOLab/SalmonMicrobialGenomeAtlas_SMGA), a genome-scale metabolic model of Flavobacterium frigidarium: 3 reactions and 6 genes.
The model file names no subsystems; reactions are grouped by the subsystem or pathway that their identifiers have in BiGG, VMH, KEGG or MetaCyc, so a group may be only a fragment of its pathway.

reaction | equation | compartment | EC | gene rule | PMID
Glutathione:hydrogen-peroxide oxidoreductase | H2O2 + 2 GSH → 2 H2O + Oxidized glutathione | cytosol_0 | 1.11.1.9 | Flavobacterium_frigidarium_A4_bc51__testmultiplegenomes.RAST.CDS.420 | -
glutathione gamma glutamylaminopeptidase | H2O + GSH ⇌ L-Glutamate + Cys-Gly | cytosol_0 | 2.3.2.2, 3.4.19.13 | Flavobacterium_frigidarium_A4_bc51__testmultiplegenomes.RAST.CDS.787 | -
L cysteinylglycine dipeptidase | H2O + Cys-Gly ⇌ Glycine + L-Cysteine | cytosol_0 | 3.4.11.1, 3.4.11.2, 3.4.11.23 | (Flavobacterium_frigidarium_A4_bc51__testmultiplegenomes.RAST.CDS.3057 or Flavobacterium_frigidarium_A4_bc51__testmultiplegenomes.RAST.CDS.2942) or Flavobacterium_frigidarium_A4_bc51__testmultiplegenomes.RAST.CDS.2126 or Flavobacterium_frigidarium_A4_bc51__testmultiplegenomes.RAST.CDS.722 | -

Genes: Flavobacterium_frigidarium_A4_bc51__testmultiplegenomes.RAST.CDS.3057, Flavobacterium_frigidarium_A4_bc51__testmultiplegenomes.RAST.CDS.2942, Flavobacterium_frigidarium_A4_bc51__testmultiplegenomes.RAST.CDS.2126, Flavobacterium_frigidarium_A4_bc51__testmultiplegenomes.RAST.CDS.722, Flavobacterium_frigidarium_A4_bc51__testmultiplegenomes.RAST.CDS.420, Flavobacterium_frigidarium_A4_bc51__testmultiplegenomes.RAST.CDS.787

Subsystem: Glutathione metabolism